Organism: Prunus persica
Source: PpersicaCyc enzyme list, placed on PMN pathways by enzyme name (computationally predicted pathway/genome database)

Steps:
1. nicotinamide + H2O => ammonium + nicotinate (EC 3.5.1.19)
   enzyme: nicotinamidase, encoded by Prupe.6G327700, Prupe.6G202000, Prupe.6G202200, Prupe.5G233600, Prupe.1G348500, Prupe.8G059900
   follows step 5
2. nicotinate + 5-phospho-α-D-ribose 1-diphosphate + ATP + H2O => β-nicotinate D-ribonucleotide + diphosphate + ADP + phosphate (EC 6.3.4.21)
   enzyme: nicotinate phosphoribosyltransferase, encoded by Prupe.7G131500
3. β-nicotinate D-ribonucleotide + ATP + H+ => nicotinate adenine dinucleotide + diphosphate (EC 2.7.7.18)
   enzyme: nicotinate-mononucleotide adenylyltransferase, encoded by Prupe.4G103800, Prupe.3G149500
4. ATP + nicotinate adenine dinucleotide + L-glutamine + H2O => H+ + L-glutamate + AMP + diphosphate + NAD+ (EC 6.3.5.1)
   enzyme: NAD+ synthetase, glutamine dependent, encoded by Prupe.5G126000
5. a [histone]-N6-acetyl-L-lysine + NAD+ + H2O => a [histone]-L-lysine + 2''-O-acetyl-ADP-ribose + nicotinamide (EC 2.3.1.286)
   no enzyme is linked to this step in the database

Genes (10): Prupe.6G327700, Prupe.6G202000, Prupe.6G202200, Prupe.5G233600, Prupe.1G348500, Prupe.8G059900, Prupe.7G131500, Prupe.4G103800, Prupe.3G149500, Prupe.5G126000

The pathway described above is: NAD salvage pathway V (PNC V cycle)

Identifier: PWY3O-4107
Synonyms: Preiss-Handler pathway
Pathway class: NAD Biosynthesis
Linked pathways: β-nicotinate D-ribonucleotide -> NAD de novo biosynthesis II (from tryptophan) -> nicotinate riboside salvage pathway I; nicotinamide -> nicotinamide riboside salvage pathway II; NAD+ -> NAD salvage pathway IV (from nicotinamide riboside)
Evidence in the reference record: computational
References: PMID 11884393

Summary (from the reference record of this pathway):
Nicotinamide adenine dinucleotide (NAD) is an essential cofactor for cellular redox reactions and energy metabolism. NAD also has been shown to be an important substrate in a variety of biological processes, including transcriptional regulation, DNA repair, calcium-dependent signaling pathways, calorie-restriction-mediated life-span extension and age-associated diseases [PMID 12736687, 12648681]. NAD appears to affect these processes by regulating the Sir2p family of NAD-dependent deacetylases (Sirtuins) [PMID 12648681]. 

There are a number of pathways for NAD biosynthesis. In yeast and most other organisms, the two major pathways are de novo synthesis of NAD (the de novo pathway) and regeneration of NAD from its nicotinamide degradation products (the NAD salvage pathway) [PMID 12972620, 12648681]. NAD is synthesized de novo from tryptophan via kynurenine [PMID 12972620]. In this pathway tryptophan is converted to nicotinic acid mononucleotide (NAMN) in 6 enzymatic steps (catalyzed by Bna1-2p, and Bna4-7p) and one non-enzymatic step [PMID 12972620]. At NAMN the de novo pathway converges with the NAD salvage pathway and the last two steps to NAD are shared [PMID 12972620, 12648681]. In the yeast NAD salvage pathway, the vitamin precursors nicotinamide and nicotinic acid are converted to NAMN, the point of convergence with the de novo pathway [PMID 12648681]. The steps from nicotinic acid to NAD were elucidated by Preiss and Handler and are sometimes referred to as the Preiss-Handler pathway [PMID 13416279, 13563526]. Yeast can also import extracellular nicotinic acid into the cell by the permease Tna1p and then convert it into NAD via the Preiss-Handler pathway [PMID 12648681].

There are four additional pathways for synthesizing NAD in yeast: two salvage pathways from the vitamin precursor nicotinamide riboside (NR) and two salvage pathways from nicotinic acid riboside (NaR) [PMID 15137942, 17482543, 17914902]. Three of these salvage pathways converge first with the NAD salvage pathway and then with the de novo pathway, while the fourth, the NR salvage pathway I, is independent of both of these pathways. In the NR salvage pathway I, NR is phosphorylated to nicotinamide mononucleotide by the kinase Nrk1p, and then adenylated to NAD by Nma1p or Nma2p [PMID 15137942]. Bacteria such as Haemophilus influenza that lack the enzymes of the de novo and Preiss-Handler pathway can synthesize NAD from NR and nicotinamide mononucleotide as well [PMID 15137942]. Humans also appear to have this NR salvage pathway [PMID 15137942]. Yeast have a second NR salvage pathway (NR salvage pathway II) that is independent of Nrk1p; in NR salvage pathway II NR is split into a ribosyl product and nicotinamide, which is subsequently converted to NAD via enzymes of the NAD salvage pathway and de novo pathway [PMID 17482543]. The initial steps in the two NaR salvage pathways are similar to those of the NR salvage pathways and are catalyzed by the same enzymes; Nrk1p catalyzes the first step in the NR and NaR salvage pathways I and Urh1p and Pnp1p catalyze the first steps of the NR and NaR salvage pathways II [PMID 17914902].
